Organism: Hippocampus comes. Proteins placed by automatic annotation (unreviewed entries).

Member: carnitine O-palmitoyltransferase (EC 2.3.1.21). Genes: ENSHCOG00000018564.1 (A0A3Q2YAP1), ENSHCOG00000018552.1 (A0A3Q2YCM7), ENSHCOG00000015952.1 (A0A3Q2YHJ1), ENSHCOG00000009187.1 (A0A3Q2YT44)
  (R)-carnitine + hexadecanoyl-CoA = O-hexadecanoyl-(R)-carnitine + CoA [RHEA:12661]
Member: carnitine O-palmitoyltransferase (EC 2.3.1.21); carnitine O-octanoyltransferase (EC 2.3.1.137). Genes: ENSHCOG00000006184.1 (A0A3Q2XJG2)
  (R)-carnitine + hexadecanoyl-CoA = O-hexadecanoyl-(R)-carnitine + CoA [RHEA:12661]
  octanoyl-CoA + (R)-carnitine = O-octanoyl-(R)-carnitine + CoA [RHEA:17177]
  4,8-dimethylnonanoyl-CoA + (R)-carnitine = O-4,8-dimethylnonanoyl-(R)-carnitine + CoA [RHEA:44860]
  tetradecanoyl-CoA + (R)-carnitine = O-tetradecanoyl-(R)-carnitine + CoA [RHEA:44832]
  (R)-carnitine + (9Z)-octadecenoyl-CoA = O-(9Z)-octadecenoyl-(R)-carnitine + CoA [RHEA:44856]
  (5Z)-tetradecenoyl-CoA + (R)-carnitine = O-(5Z)-tetradecenoyl-(R)-carnitine + CoA [RHEA:44852]
  eicosanoyl-CoA + (R)-carnitine = O-eicosanoyl-(R)-carnitine + CoA [RHEA:44844]
  (9Z)-tetradecenoyl-CoA + (R)-carnitine = O-(9Z)-tetradecenoyl-(R)-carnitine + CoA [RHEA:44848]
  dodecanoyl-CoA + (R)-carnitine = O-dodecanoyl-R-carnitine + CoA [RHEA:40279]
  decanoyl-CoA + (R)-carnitine = O-decanoyl-(R)-carnitine + CoA [RHEA:44828]
  (R)-carnitine + octadecanoyl-CoA = O-octadecanoyl-(R)-carnitine + CoA [RHEA:44840]
Member: enoyl-CoA hydratase (EC 4.2.1.17); long-chain-3-hydroxyacyl-CoA dehydrogenase (EC 1.1.1.211). Genes: ENSHCOG00000010233.1 (A0A3Q3DWM7)
  a (3S)-3-hydroxyacyl-CoA = a (2E)-enoyl-CoA + H2O [RHEA:16105]
  a 4-saturated-(3S)-3-hydroxyacyl-CoA = a (3E)-enoyl-CoA + H2O [RHEA:20724]
  (3S)-hydroxyhexadecanoyl-CoA + NAD(+) = 3-oxohexadecanoyl-CoA + NADH + H(+) [RHEA:31159]
  (3S)-hydroxydecanoyl-CoA + NAD(+) = 3-oxodecanoyl-CoA + NADH + H(+) [RHEA:31187]
  (3S)-hydroxyoctanoyl-CoA + NAD(+) = 3-oxooctanoyl-CoA + NADH + H(+) [RHEA:31195]
  (3S)-hydroxyhexadecanoyl-CoA = (2E)-hexadecenoyl-CoA + H2O [RHEA:31163]
  (3S)-3-hydroxydodecanoyl-CoA + NAD(+) = 3-oxododecanoyl-CoA + NADH + H(+) [RHEA:31179]
  (3S)-hydroxytetradecanoyl-CoA + NAD(+) = 3-oxotetradecanoyl-CoA + NADH + H(+) [RHEA:31167]
  (3S)-3-hydroxydodecanoyl-CoA = (2E)-dodecenoyl-CoA + H2O [RHEA:31075]
  (3S)-hydroxyoctanoyl-CoA = (2E)-octenoyl-CoA + H2O [RHEA:31199]
  a long-chain (3S)-3-hydroxy fatty acyl-CoA + NAD(+) = a long-chain 3-oxo-fatty acyl-CoA + NADH + H(+) [RHEA:52656]
  1'-[1,2-di-(9Z,12Z-octadecadienoyl)-sn-glycero-3-phospho]-3'-[1-(9Z,12Z-octadecadienoyl)-sn-glycero-3-phospho]-glycerol + (9Z,12Z)-octadecadienoyl-CoA = 1',3'-bis-[1,2-di-(9Z,12Z-octadecadienoyl)-sn-glycero-3-phospho]-glycerol + CoA [RHEA:43672]
  1'-[1,2-di-(9Z,12Z-octadecadienoyl)-sn-glycero-3-phospho]-3'-[1-(9Z,12Z-octadecadienoyl)-sn-glycero-3-phospho]-glycerol + hexadecanoyl-CoA = 1'-[1,2-di-(9Z,12Z-octadecadienoyl)-sn-glycero-3-phospho]-3'-[1-(9Z,12Z-octadecadienoyl)-2-hexadecanoyl-sn-glycero-3-phospho]-glycerol + CoA [RHEA:43680]
  1'-[1,2-di-(9Z,12Z-octadecadienoyl)-sn-glycero-3-phospho]-3'-[1-(9Z,12Z-octadecadienoyl)-sn-glycero-3-phospho]-glycerol + (9Z)-octadecenoyl-CoA = 1'-[1,2-di-(9Z,12Z-octadecadienoyl)-sn-glycero-3-phospho]-3'-[1-(9Z,12Z-octadecadienoyl)-2-(9Z-octadecenoyl)-sn-glycero-3-phospho]-glycerol + CoA [RHEA:43676]
Member: enoyl-CoA hydratase (EC 4.2.1.17); long-chain-3-hydroxyacyl-CoA dehydrogenase (EC 1.1.1.211). Genes: ENSHCOG00000013042.1 (A0A3Q2XZ71)
  a (3S)-3-hydroxyacyl-CoA = a (2E)-enoyl-CoA + H2O [RHEA:16105]
  a 4-saturated-(3S)-3-hydroxyacyl-CoA = a (3E)-enoyl-CoA + H2O [RHEA:20724]
  (3S)-hydroxyhexadecanoyl-CoA + NAD(+) = 3-oxohexadecanoyl-CoA + NADH + H(+) [RHEA:31159]
  (3S)-hydroxydecanoyl-CoA + NAD(+) = 3-oxodecanoyl-CoA + NADH + H(+) [RHEA:31187]
  (3S)-hydroxyoctanoyl-CoA + NAD(+) = 3-oxooctanoyl-CoA + NADH + H(+) [RHEA:31195]
  (3S)-hydroxyhexadecanoyl-CoA = (2E)-hexadecenoyl-CoA + H2O [RHEA:31163]
  (3S)-hydroxyoctanoyl-CoA = (2E)-octenoyl-CoA + H2O [RHEA:31199]
  (3S)-3-hydroxydodecanoyl-CoA + NAD(+) = 3-oxododecanoyl-CoA + NADH + H(+) [RHEA:31179]
  (3S)-3-hydroxydodecanoyl-CoA = (2E)-dodecenoyl-CoA + H2O [RHEA:31075]
  (3S)-hydroxytetradecanoyl-CoA + NAD(+) = 3-oxotetradecanoyl-CoA + NADH + H(+) [RHEA:31167]
  1'-[1,2-di-(9Z,12Z-octadecadienoyl)-sn-glycero-3-phospho]-3'-[1-(9Z,12Z-octadecadienoyl)-sn-glycero-3-phospho]-glycerol + hexadecanoyl-CoA = 1'-[1,2-di-(9Z,12Z-octadecadienoyl)-sn-glycero-3-phospho]-3'-[1-(9Z,12Z-octadecadienoyl)-2-hexadecanoyl-sn-glycero-3-phospho]-glycerol + CoA [RHEA:43680]
  a long-chain (3S)-3-hydroxy fatty acyl-CoA + NAD(+) = a long-chain 3-oxo-fatty acyl-CoA + NADH + H(+) [RHEA:52656]
  1'-[1,2-di-(9Z,12Z-octadecadienoyl)-sn-glycero-3-phospho]-3'-[1-(9Z,12Z-octadecadienoyl)-sn-glycero-3-phospho]-glycerol + (9Z)-octadecenoyl-CoA = 1'-[1,2-di-(9Z,12Z-octadecadienoyl)-sn-glycero-3-phospho]-3'-[1-(9Z,12Z-octadecadienoyl)-2-(9Z-octadecenoyl)-sn-glycero-3-phospho]-glycerol + CoA [RHEA:43676]
  1'-[1,2-di-(9Z,12Z-octadecadienoyl)-sn-glycero-3-phospho]-3'-[1-(9Z,12Z-octadecadienoyl)-sn-glycero-3-phospho]-glycerol + (9Z,12Z)-octadecadienoyl-CoA = 1',3'-bis-[1,2-di-(9Z,12Z-octadecadienoyl)-sn-glycero-3-phospho]-glycerol + CoA [RHEA:43672]
Member: carnitine O-octanoyltransferase (EC 2.3.1.137). Genes: ENSHCOG00000006603.1 (A0A3Q2YRH9)
  octanoyl-CoA + (R)-carnitine = O-octanoyl-(R)-carnitine + CoA [RHEA:17177]
  4,8-dimethylnonanoyl-CoA + (R)-carnitine = O-4,8-dimethylnonanoyl-(R)-carnitine + CoA [RHEA:44860]
Member: 3-hydroxyacyl-CoA dehydrogenase (EC 1.1.1.35); enoyl-CoA hydratase (EC 4.2.1.17); Delta(3)-Delta(2)-enoyl-CoA isomerase (EC 5.3.3.8). Genes: ENSHCOG00000018012.1 (A0A3Q2YA61)
  a (3S)-3-hydroxyacyl-CoA + NAD(+) = a 3-oxoacyl-CoA + NADH + H(+) [RHEA:22432]
  a 4-saturated-(3S)-3-hydroxyacyl-CoA = a (3E)-enoyl-CoA + H2O [RHEA:20724]
  a (3E)-enoyl-CoA = a 4-saturated (2E)-enoyl-CoA [RHEA:45228]
  a (3Z)-enoyl-CoA = a 4-saturated (2E)-enoyl-CoA [RHEA:45900]
  (3S)-hydroxyhexadecanoyl-CoA + NAD(+) = 3-oxohexadecanoyl-CoA + NADH + H(+) [RHEA:31159]
  (3S)-hydroxyhexanoyl-CoA = (2E)-hexenoyl-CoA + H2O [RHEA:30547]
  (3S)-hydroxydecanoyl-CoA = (2E)-decenoyl-CoA + H2O [RHEA:31191]
  (3S)-hydroxydecanoyl-CoA + NAD(+) = 3-oxodecanoyl-CoA + NADH + H(+) [RHEA:31187]
  (3E)-decenoyl-CoA = (2E)-decenoyl-CoA [RHEA:45752]
  (3E)-hexenoyl-CoA = (2E)-hexenoyl-CoA [RHEA:45736]
  (3S)-hydroxyhexadecanoyl-CoA = (2E)-hexadecenoyl-CoA + H2O [RHEA:31163]
  (3E,5Z)-tetradecadienoyl-CoA = (2E,5Z)-tetradecadienoyl-CoA [RHEA:47464]
  (3E,5Z)-octadienoyl-CoA = (2E,5Z)-octadienoyl-CoA [RHEA:49932]
  (3Z)-hexenoyl-CoA = (2E)-hexenoyl-CoA [RHEA:45748]
  (2E)-hexadecenedioyl-CoA + H2O = (3S)-hydroxyhexadecanedioyl-CoA [RHEA:40259]
  (3S)-hydroxyhexadecanedioyl-CoA + NAD(+) = 3-oxohexadecanedioyl-CoA + NADH + H(+) [RHEA:40267]
  (2S,3S)-3-hydroxy-2-methylbutanoyl-CoA = (2E)-2-methylbut-2-enoyl-CoA + H2O [RHEA:31119]
Member. Genes: ENSHCOG00000019914.1 (A0A3Q2Z7N1)
  4,8-dimethylnonanoyl-CoA + (R)-carnitine = O-4,8-dimethylnonanoyl-(R)-carnitine + CoA [RHEA:44860]
Member. Genes: ENSHCOG00000018616.1 (A0A3Q2Z5X3)
  (3E,5Z)-octadienoyl-CoA = (2E,4E)-octadienoyl-CoA [RHEA:45244]
  (3E,5Z,8Z,11Z,14Z)-eicosapentaenoyl-CoA = (2E,4E,8Z,11Z,14Z)-eicosapentaenoyl-CoA [RHEA:45224]
Other members. Genes: ENSHCOG00000005227.1 (A0A3Q2XHF5)

Pathway: fatty acid beta-oxidation (lipid metabolism) in Hippocampus comes.
